Organism: Lachancea dasiensis. Proteins placed by automatic annotation (unreviewed entries).

Sub-pathway: L-glutamate from 2-oxoglutarate and L-glutamine (NAD(+) route)
Step 1 of 1: glutamate synthase (NADH) (EC 1.4.1.14). Genes: LADA_0D08856G (A0A1G4J793)
  2 L-glutamate + NAD(+) = L-glutamine + 2-oxoglutarate + NADH + H(+) [RHEA:13753]

Pathway: L-glutamate biosynthesis via GLT pathway (amino-acid biosynthesis) in Lachancea dasiensis.
